IMP biosynthesis via de novo pathway in Roseibium suaedae

Class: Purine metabolism. Proteins placed by automatic annotation (unreviewed entries).

Sub-pathway: IMP from 5-formamido-1-(5-phospho-D-ribosyl)imidazole-4-carboxamide
Step 1 of 1: IMP cyclohydrolase (EC 3.5.4.10); phosphoribosylaminoimidazolecarboxamide formyltransferase (EC 2.1.2.3). Genes: purH (SAMN05444272_3600, A0A1M7MX77)
  IMP + H2O = 5-formamido-1-(5-phospho-D-ribosyl)imidazole-4-carboxamide [RHEA:18445]
  (6R)-10-formyltetrahydrofolate + 5-amino-1-(5-phospho-beta-D-ribosyl)imidazole-4-carboxamide = 5-formamido-1-(5-phospho-D-ribosyl)imidazole-4-carboxamide + (6S)-5,6,7,8-tetrahydrofolate [RHEA:22192]

Sub-pathway: N(1)-(5-phospho-D-ribosyl)glycinamide from 5-phospho-alpha-D-ribose 1-diphosphate
Step 1 of 2: amidophosphoribosyltransferase (EC 2.4.2.14). Genes: purF (SAMN05444272_3204, A0A1M7LIJ3)
  5-phospho-beta-D-ribosylamine + L-glutamate + diphosphate = 5-phospho-alpha-D-ribose 1-diphosphate + L-glutamine + H2O [RHEA:14905]
Step 2 of 2: phosphoribosylamine--glycine ligase (EC 6.3.4.13). Genes: purD (SAMN05444272_0616, A0A1M7AQP2)
  5-phospho-beta-D-ribosylamine + glycine + ATP = N(1)-(5-phospho-beta-D-ribosyl)glycinamide + ADP + phosphate + H(+) [RHEA:17453]

Sub-pathway: N(2)-formyl-N(1)-(5-phospho-D-ribosyl)glycinamide from N(1)-(5-phospho-D-ribosyl)glycinamide (10-formyl THF route)
Step 1 of 1: phosphoribosylglycinamide formyltransferase 1 (EC 2.1.2.2). Genes: purN (SAMN05444272_3173, A0A1M7LE48)
  N(1)-(5-phospho-beta-D-ribosyl)glycinamide + (6R)-10-formyltetrahydrofolate = N(2)-formyl-N(1)-(5-phospho-beta-D-ribosyl)glycinamide + (6S)-5,6,7,8-tetrahydrofolate + H(+) [RHEA:15053]

Sub-pathway: 5-amino-1-(5-phospho-D-ribosyl)imidazole from N(2)-formyl-N(1)-(5-phospho-D-ribosyl)glycinamide
Step 1 of 2: phosphoribosylformylglycinamidine synthase (EC 6.3.5.3). Genes: purS (SAMN05444272_1856, A0A1M7GAE6), purL (SAMN05444272_1865, A0A1M7GBZ2)
  N(2)-formyl-N(1)-(5-phospho-beta-D-ribosyl)glycinamide + L-glutamine + ATP + H2O = 2-formamido-N(1)-(5-O-phospho-beta-D-ribosyl)acetamidine + L-glutamate + ADP + phosphate + H(+) [RHEA:17129]
Step 1 of 2: phosphoribosylformylglycinamidine synthase (EC 6.3.5.3); glutaminase (EC 3.5.1.2). Genes: purQ (SAMN05444272_1858, A0A1M7GB45)
  N(2)-formyl-N(1)-(5-phospho-beta-D-ribosyl)glycinamide + L-glutamine + ATP + H2O = 2-formamido-N(1)-(5-O-phospho-beta-D-ribosyl)acetamidine + L-glutamate + ADP + phosphate + H(+) [RHEA:17129]
  L-glutamine + H2O = L-glutamate + NH4(+) [RHEA:15889]
Step 2 of 2: phosphoribosylformylglycinamidine cyclo-ligase (EC 6.3.3.1). Genes: purM (SAMN05444272_3172, A0A1M7LDI0)
  2-formamido-N(1)-(5-O-phospho-beta-D-ribosyl)acetamidine + ATP = 5-amino-1-(5-phospho-beta-D-ribosyl)imidazole + ADP + phosphate + H(+) [RHEA:23032]

Sub-pathway: 5-amino-1-(5-phospho-D-ribosyl)imidazole-4-carboxylate from 5-amino-1-(5-phospho-D-ribosyl)imidazole (N5-CAIR route)
Step 1 of 2: 5-(carboxyamino)imidazole ribonucleotide synthase (EC 6.3.4.18). Genes: purK (SAMN05444272_2630, A0A1M7ITA8)
  5-amino-1-(5-phospho-beta-D-ribosyl)imidazole + hydrogencarbonate + ATP = 5-carboxyamino-1-(5-phospho-D-ribosyl)imidazole + ADP + phosphate + 2 H(+) [RHEA:19317]
Step 2 of 2: 5-(carboxyamino)imidazole ribonucleotide mutase (EC 5.4.99.18). Genes: purE (SAMN05444272_2629, A0A1M7ITG0)
  5-carboxyamino-1-(5-phospho-D-ribosyl)imidazole + H(+) = 5-amino-1-(5-phospho-D-ribosyl)imidazole-4-carboxylate [RHEA:13193]

Sub-pathway: 5-amino-1-(5-phospho-D-ribosyl)imidazole-4-carboxamide from 5-amino-1-(5-phospho-D-ribosyl)imidazole-4-carboxylate
Step 1 of 2: phosphoribosylaminoimidazolesuccinocarboxamide synthase (EC 6.3.2.6). Genes: purC (SAMN05444272_1854, A0A1M7GAW3), purC (SAMN05444272_2767, A0A1M7K9Y2)
  5-amino-1-(5-phospho-D-ribosyl)imidazole-4-carboxylate + L-aspartate + ATP = (2S)-2-[5-amino-1-(5-phospho-beta-D-ribosyl)imidazole-4-carboxamido]succinate + ADP + phosphate + 2 H(+) [RHEA:22628]
Step 2 of 2: adenylosuccinate lyase (EC 4.3.2.2). Genes: SAMN05444272_1846 (A0A1M7G9A7)
  (2S)-2-[5-amino-1-(5-phospho-beta-D-ribosyl)imidazole-4-carboxamido]succinate = 5-amino-1-(5-phospho-beta-D-ribosyl)imidazole-4-carboxamide + fumarate [RHEA:23920]
  N(6)-(1,2-dicarboxyethyl)-AMP = fumarate + AMP [RHEA:16853]

Sub-pathway: formate from 10-formyl-5,6,7,8-tetrahydrofolate
Step 1 of 1: formyltetrahydrofolate deformylase (EC 3.5.1.10). Genes: purU (SAMN05444272_3291, A0A1M7M8P2)
  (6R)-10-formyltetrahydrofolate + H2O = (6S)-5,6,7,8-tetrahydrofolate + formate + H(+) [RHEA:19833]
